Tricarboxylic acid cycle in Garicola koreensis

Class: Carbohydrate metabolism. Proteins placed by automatic annotation (unreviewed entries).

Sub-pathway: fumarate from succinate (eukaryal route)
Step 1 of 1: succinate dehydrogenase (EC 1.3.5.1). Genes: FHX47_000001 (A0A7W5TRK6)
  a quinone + succinate = fumarate + a quinol [RHEA:40523]

Sub-pathway: (S)-malate from fumarate
Step 1 of 1: fumarate hydratase (EC 4.2.1.2). Genes: fumC (FHX47_000041, A0A7W5TSB5)
  (S)-malate = fumarate + H2O [RHEA:12460]

Sub-pathway: oxaloacetate from (S)-malate (quinone route)
Step 1 of 1: malate dehydrogenase (quinone) (EC 1.1.5.4). Genes: mqo (FHX47_000891, A0A7W5Y0J2)
  (S)-malate + a quinone = a quinol + oxaloacetate [RHEA:46012]

Sub-pathway: isocitrate from oxaloacetate
Step 1 of 2: citrate synthase (unknown stereospecificity) (EC 2.3.3.16); citrate (Si)-synthase (EC 2.3.3.1). Genes: FHX47_000345 (A0A7W5XJU3), FHX47_001097 (A0A7W5Y0R7)
  oxaloacetate + acetyl-CoA + H2O = citrate + CoA + H(+) [RHEA:16845]
Step 2 of 2: aconitate hydratase (EC 4.2.1.3). Genes: FHX47_000536 (A0A7W5TT25)
  citrate = D-threo-isocitrate [RHEA:10336]

Sub-pathway: succinyl-CoA from 2-oxoglutarate (dehydrogenase route)
Step 1 of 1: dihydrolipoyllysine-residue succinyltransferase (EC 2.3.1.61); oxoglutarate dehydrogenase (succinyl-transferring) (EC 1.2.4.2). Genes: FHX47_001015 (A0A7W5TRR5)
  N(6)-[(R)-dihydrolipoyl]-L-lysyl-[protein] + succinyl-CoA = N(6)-[(R)-S(8)-succinyldihydrolipoyl]-L-lysyl-[protein] + CoA [RHEA:15213]
  N(6)-[(R)-lipoyl]-L-lysyl-[protein] + 2-oxoglutarate + H(+) = N(6)-[(R)-S(8)-succinyldihydrolipoyl]-L-lysyl-[protein] + CO2 [RHEA:12188]
